9913 (GEMsforTrophicLevels): Omega-6 fatty acid metabolism
Organism: Bos taurus
59 reactions and 40 genes.

- H+ + linoleoyl-CoA + NADPH + O2 → gamma-linolenoyl-CoA + 2 H2O + NADP+ in the cytosol. Linoleoyl Coenzyme A, Ferrocytochrome B5:Oxygen Oxidoreductase (6, 7 Cis-Dehydrogenating) (EC 1.14.19.3), encoded by FADS2 or FADS3 or FADS1 or ENSBTAG00000032944.
- gamma-linolenoyl-CoA + H+ + malonyl-CoA → 3-oxo-dihomo-gamma-linolenoyl-CoA + CO2 + CoA in the cytosol. HMR_2371 (EC 2.3.1.199), encoded by ELOVL2 or ELOVL5 or ELOVL7 or ELOVL6 or ELOVL4 or ELOVL3. PMID 10970790.
- 3-oxo-dihomo-gamma-linolenoyl-CoA + H+ + NADPH → 3(S)-hydroxy-dihomo-gamma-linolenoyl-CoA + NADP+ in the cytosol. HMR 2374, no gene assigned.
- 3(S)-hydroxy-dihomo-gamma-linolenoyl-CoA → H2O + trans-2-cis,cis,cis-8,11,14-eicosatetraenoyl-CoA in the cytosol. HMR 2376, no gene assigned.
- H+ + NADPH + trans-2-cis,cis,cis-8,11,14-eicosatetraenoyl-CoA → dihomo-gamma-linolenoyl-CoA + NADP+ in the cytosol. HMR_2378 (EC 1.3.1.93), encoded by TECR or TECRL. PMID 10970790.
- dihomo-gamma-linolenoyl-CoA + H+ + NADPH + O2 → arachidonyl-CoA + 2 H2O + NADP+ in the cytosol. HMR 2380 (EC 1.14.19.-), encoded by FADS2 or FADS3 or FADS1 or ENSBTAG00000032944.
- arachidonyl-CoA + H+ + malonyl-CoA → 3-oxo-docosa-7,10,13,16-all-cis-tetraenoyl-CoA + CO2 + CoA in the cytosol. HMR_2383 (EC 2.3.1.199), encoded by ELOVL2 or ELOVL5 or ELOVL7 or ELOVL6 or ELOVL4 or ELOVL3. PMID 10970790.
- 3-oxo-docosa-7,10,13,16-all-cis-tetraenoyl-CoA + H+ + NADPH → 3(S)-hydroxy-docosa-7,10,13,16-all-cis-tetraenoyl-CoA + NADP+ in the cytosol. HMR_2387 (EC 1.1.1.330), encoded by HSD17B12. PMID 10970790.
- 3(S)-hydroxy-docosa-7,10,13,16-all-cis-tetraenoyl-CoA → (2E,7Z,10Z,13Z,16Z)-docosapentaenoyl-CoA + H2O in the cytosol. HMR_2389 (EC 4.2.1.134), encoded by HIGD2A or HACD3 or HACD4 or HACD2 or HACD1. PMID 10970790.
- (2E,7Z,10Z,13Z,16Z)-docosapentaenoyl-CoA + H+ + NADPH → (7Z,10Z,13Z,16Z)-docosatetraenoyl-CoA + NADP+ in the cytosol. HMR 2391, no gene assigned.
- (7Z,10Z,13Z,16Z)-docosatetraenoyl-CoA + H+ + NADPH + O2 → (4Z,7Z,10Z,13Z,16Z)-docosapentaenoyl-CoA + 2 H2O + NADP+ in the cytosol. HMR 2393, no gene assigned.
- (7Z,10Z,13Z,16Z)-docosatetraenoyl-CoA + H+ + malonyl-CoA → 3-oxo-tetracosa-9,12,15,18-all-cis-tetraenoyl-CoA + CO2 + CoA in the cytosol. Very-Long-Chain 3-Oxoacyl Coenzyme A Synthase (EC 2.3.1.199), encoded by ELOVL2 or ELOVL5 or ELOVL7 or ELOVL6 or ELOVL4 or ELOVL3.
- 3-oxo-tetracosa-9,12,15,18-all-cis-tetraenoyl-CoA + H+ + NADPH → 3(S)-hydroxy-tetracosa-12,15,18,21-all-cis-tetraenoyl-CoA + NADP+ in the cytosol. HMR_2397 (EC 1.1.1.330), encoded by HSD17B12. PMID 10970790.
- 3(S)-hydroxy-tetracosa-12,15,18,21-all-cis-tetraenoyl-CoA → 2-trans-9,12,15,18-all-cis-tetracosapentaenoyl-CoA + H2O in the cytosol. HMR_2399 (EC 4.2.1.134), encoded by HIGD2A or HACD3 or HACD4 or HACD2 or HACD1. PMID 10970790.
- 2-trans-9,12,15,18-all-cis-tetracosapentaenoyl-CoA + H+ + NADPH → (9Z,12Z,15Z,18Z)-tetracosatetraenoyl-CoA + NADP+ in the cytosol. HMR_2401 (EC 1.3.1.93), encoded by TECR or TECRL. PMID 10970790.
- (9Z,12Z,15Z,18Z)-tetracosatetraenoyl-CoA + H+ + NADPH + O2 → (6Z,9Z,12Z,15Z,18Z)-tetracosapentaenoyl-CoA + 2 H2O + NADP+ in the cytosol. HMR 2403, no gene assigned.
- dihomo-gamma-linolenoyl-CoA + H+ + malonyl-CoA → 3-oxo-docosa-cis,cis,cis-10,13,16-trienoyl-CoA + CO2 + CoA in the cytosol. HMR_2415 (EC 2.3.1.199), encoded by ELOVL2 or ELOVL5 or ELOVL7 or ELOVL6 or ELOVL4 or ELOVL3. PMID 10970790.
- 3-oxo-docosa-cis,cis,cis-10,13,16-trienoyl-CoA + H+ + NADPH → 3(S)-hydroxy-10,13,16-all-cis-docosatrienoyl-CoA + NADP+ in the cytosol. HMR_2417 (EC 1.1.1.330), encoded by HSD17B12. PMID 10970790.
- 3(S)-hydroxy-10,13,16-all-cis-docosatrienoyl-CoA → H2O + trans,cis,cis,cis-2,10,13,16-docosatetraenoyl-CoA in the cytosol. HMR_2419 (EC 4.2.1.134), encoded by HIGD2A or HACD3 or HACD4 or HACD2 or HACD1. PMID 10970790.
- H+ + NADPH + trans,cis,cis,cis-2,10,13,16-docosatetraenoyl-CoA → 10,13,16-docosatrienoyl-CoA + NADP+ in the cytosol. HMR_2421 (EC 1.3.1.93), encoded by TECR or TECRL. PMID 10970790.
- (6Z,9Z,12Z,15Z,18Z)-tetracosapentaenoyl-CoA + O2 → H2O2 + trans-2-all-cis-6,9,12,15,18-tetracosahexaenoyl-CoA in the peroxisome. HMR_2408 (EC 1.3.3.6), encoded by ACOX3 or ACOX1. PMID 11734209.
- H2O + trans-2-all-cis-6,9,12,15,18-tetracosahexaenoyl-CoA → 3(S)-hydroxy-tetracosa-6,9,12,15,18-all-cis-pentaenoyl-CoA in the peroxisome. HMR_2409 (EC 4.2.1.17), encoded by ECI1 and HADHA and ECI2 and EHHADH. PMID 11734209.
- 3(S)-hydroxy-tetracosa-6,9,12,15,18-all-cis-pentaenoyl-CoA + NAD+ → 3-oxo-all-cis-6,9,12,15,18-tetracosapentaenoyl-CoA + H+ + NADH in the peroxisome. HMR_2410 (EC 1.1.1.35, 1.1.1.211), encoded by HSD17B4 and ACAA1 and EHHADH. PMID 11734209.
- 3-oxo-all-cis-6,9,12,15,18-tetracosapentaenoyl-CoA + CoA → (4Z,7Z,10Z,13Z,16Z)-docosapentaenoyl-CoA + acetyl-CoA in the peroxisome. HMR_2411 (EC 2.3.1.16), encoded by ACAA1 and MYO5B. PMID 11734209.
- (4Z,7Z,10Z)-hexadecatrienoyl-CoA + acetyl-CoA ⇌ 3-oxo-(6Z,9Z,12Z)-octadecatrienoyl-CoA + CoA in the peroxisome. HMR_3469 (EC 2.3.1.16), encoded by ACAA1 and MYO5B. PMID 10407780, 7775433.
- 3(S)-hydroxy-(6Z,9Z,12Z)-octadecatrienoyl-CoA + NAD+ ⇌ 3-oxo-(6Z,9Z,12Z)-octadecatrienoyl-CoA + H+ + NADH in the peroxisome. HMR_3468 (EC 1.1.1.35, 1.1.1.211), encoded by HSD17B4 and ACAA1 and EHHADH. PMID 10407780, 7775433.
- H+ + linoleoyl-CoA + malonyl-CoA → 3-oxoeicosa-cis,cis-11,14-dienoyl-CoA + CO2 + CoA in the cytosol. HMR_2423 (EC 2.3.1.199), encoded by ELOVL2 or ELOVL5 or ELOVL7 or ELOVL6 or ELOVL4 or ELOVL3. PMID 10970790.
- 3-oxoeicosa-cis,cis-11,14-dienoyl-CoA + H+ + NADPH → (3S)-hydroxy-eicosa-cis,cis-11,14-dienoyl-CoA + NADP+ in the cytosol. HMR_2426 (EC 1.1.1.330), encoded by HSD17B12. PMID 10970790.
- (3S)-hydroxy-eicosa-cis,cis-11,14-dienoyl-CoA → H2O + trans,cis,cis-2,11,14-eicosatrienoyl-CoA in the cytosol. HMR_2428 (EC 4.2.1.134), encoded by HIGD2A or HACD3 or HACD4 or HACD2 or HACD1. PMID 10970790.
- H+ + NADPH + trans,cis,cis-2,11,14-eicosatrienoyl-CoA → (11Z,14Z)-eicosadienoyl-CoA + NADP+ in the cytosol. HMR_2430 (EC 1.3.1.93), encoded by TECR or TECRL. PMID 10970790.
- (11Z,14Z)-eicosadienoyl-CoA + H+ + malonyl-CoA → 3-oxodocasa-cis,cis-13,16-dienoyl-CoA + CO2 + CoA in the cytosol. Very-Long-Chain 3-Oxoacyl Coenzyme A Synthase (EC 2.3.1.199), encoded by ELOVL2 or ELOVL5 or ELOVL7 or ELOVL6 or ELOVL4 or ELOVL3. PMID 10970790.
- 3-oxodocasa-cis,cis-13,16-dienoyl-CoA + H+ + NADPH → (3S)-hydroxy-docasa-cis,cis-13,16-dienoyl-CoA + NADP+ in the cytosol. Very-Long-Chain 3-Oxoacyl Coenzyme A Reductase (EC 1.1.1.330), encoded by HSD17B12. PMID 10970790.
- (3S)-hydroxy-docasa-cis,cis-13,16-dienoyl-CoA → H2O + trans,cis,cis-2,13,16-docasatrienoyl-CoA in the cytosol. Very-Long-Chain (3R)-3-Hydroxyacyl Coenzyme A Dehydratase (EC 4.2.1.134), encoded by HIGD2A or HACD3 or HACD4 or HACD2 or HACD1. PMID 10970790.
- H+ + NADPH + trans,cis,cis-2,13,16-docasatrienoyl-CoA → (13Z,16Z)-docosadienoyl-CoA + NADP+ in the cytosol. Very-Long-Chain Enoyl Coenzyme A Reductase (EC 1.3.1.93), encoded by TECR or TECRL. PMID 10970790.
- arachidonyl-CoA + FAD → 2-trans-cis,cis,cis,cis-4,8,11,14-eicosapentaenoyl-CoA + FADH2 in the mitochondria. HMR_3444 (EC 1.3.8.7, 1.3.8.8, 1.3.8.9, 1.3.99.-), encoded by ACADVL or ACAD9 or ACADL or ACADM. PMID 10407780, 7775433.
- 2-trans-cis,cis,cis,cis-4,8,11,14-eicosapentaenoyl-CoA → trans-3-cis-5,8,11,14-eicosapentaenoyl-CoA in the mitochondria. HMR_3445 (EC 5.3.3.8), encoded by ECI1 or ECI2. PMID 7775433, 10407780.
- 2-trans-cis,cis,cis,cis-4,8,11,14-eicosapentaenoyl-CoA + H+ + NADPH → NADP+ + trans-3-cis-8,11,14-eicosatetraenoyl-CoA in the mitochondria. 2, 4-Dienoyl Coenzyme A Reductase (NADPH) (EC 1.3.1.34), encoded by DECR1 or DECR2. PMID 10407780, 7775433.
- trans-3-cis-8,11,14-eicosatetraenoyl-CoA → trans-2-cis,cis,cis-8,11,14-eicosatetraenoyl-CoA in the mitochondria. Dodecenoyl Coenzyme A Isomerase (EC 5.3.3.8, 5.3.3.-), encoded by ECI1 or ECI2 or ECH1. PMID 10407780, 7775433.
- H2O + trans-2-cis,cis,cis-8,11,14-eicosatetraenoyl-CoA → 3(S)-hydroxy-dihomo-gamma-linolenoyl-CoA in the mitochondria. Enoyl Coenzyme A Hydratase (EC 4.2.1.17), encoded by HADHA and ENSBTAG00000017710 and EHHADH. PMID 7775433, 10407780, 10970790.
- 3(S)-hydroxy-dihomo-gamma-linolenoyl-CoA + NAD+ → 3-oxo-dihomo-gamma-linolenoyl-CoA + H+ + NADH in the mitochondria. 3-Hydroxyacyl Coenzyme A Dehydrogenase (EC 1.1.1.35, 1.1.1.211), encoded by (HADH or ENSBTAG00000039406) and HADHA and HSD17B10. PMID 7775433, 10407780, 10970790.
- dihomo-gamma-linolenoyl-CoA + FAD → FADH2 + trans-2-cis,cis,cis-8,11,14-eicosatetraenoyl-CoA in the mitochondria. Medium-Chain Acyl Coenzyme A Dehydrogenase (EC 1.3.8.7, 1.3.8.8, 1.3.8.9, 1.3.99.-), encoded by ACADVL or ACAD9 or ACADL or ACADM.
- FAD + gamma-linolenoyl-CoA → (2E,6Z,9Z,12Z)-octadecatetraenoyl-CoA + FADH2 in the mitochondria. Medium-Chain Acyl Coenzyme A Dehydrogenase (EC 1.3.8.7, 1.3.8.8, 1.3.8.9, 1.3.99.-), encoded by ACADVL or ACAD9 or ACADL or ACADM. PMID 10407780, 7775433.
- (2E,6Z,9Z,12Z)-octadecatetraenoyl-CoA + H2O → 3(S)-hydroxy-(6Z,9Z,12Z)-octadecatrienoyl-CoA in the mitochondria. Enoyl Coenzyme A Hydratase (EC 4.2.1.17), encoded by HADHA and ENSBTAG00000017710 and EHHADH. PMID 10407780, 7775433.
- 3(S)-hydroxy-(6Z,9Z,12Z)-octadecatrienoyl-CoA + NAD+ ⇌ 3-oxo-(6Z,9Z,12Z)-octadecatrienoyl-CoA + H+ + NADH in the mitochondria. 3-Hydroxyacyl Coenzyme A Dehydrogenase (EC 1.1.1.35, 1.1.1.211), encoded by (HADH or ENSBTAG00000039406) and HADHA and HSD17B10. PMID 10407780, 7775433.
- (4Z,7Z,10Z)-hexadecatrienoyl-CoA + acetyl-CoA ⇌ 3-oxo-(6Z,9Z,12Z)-octadecatrienoyl-CoA + CoA in the mitochondria. Acetyl Coenzyme A C-Acyltransferase (EC 2.3.1.16, 1.1.1.211), encoded by ACAA2 and HADHB and HADHA. PMID 10407780, 7775433.
- (4Z,7Z,10Z)-hexadecatrienoyl-CoA + O2 → (2E,4Z,7Z,10Z)-hexadecatetraenoyl-CoA + H2O2 in the mitochondria. Medium-Chain Acyl Coenzyme A Dehydrogenase (EC 1.3.8.7, 1.3.8.8, 1.3.8.9, 1.3.99.-), encoded by ACADVL or ACAD9 or ACADL or ACADM. PMID 10407780, 7775433.
- (2E,4Z,7Z,10Z)-hexadecatetraenoyl-CoA + H+ + NADPH ⇌ (3Z,7Z,10Z)-hexadecatrienoyl-CoA + NADP+ in the mitochondria. 2, 4-Dienoyl Coenzyme A Reductase (NADPH) (EC 1.3.1.34), encoded by DECR1 or DECR2. PMID 10407780, 7775433.
- (3Z,7Z,10Z)-hexadecatrienoyl-CoA → trans,cis,cis-2,7,10-hexadecatrienoyl-CoA in the mitochondria. HMR_3458 (EC 5.3.3.8), encoded by ECI1 or ECI2. PMID 10407780, 7775433.
- arachidonyl-CoA + O2 → 2-trans-cis,cis,cis,cis-4,8,11,14-eicosapentaenoyl-CoA + H2O2 in the peroxisome. HMR_3459 (EC 1.3.3.6), encoded by ACOX3 or ACOX1. PMID 10407780, 7775433.
- 2-trans-cis,cis,cis,cis-4,8,11,14-eicosapentaenoyl-CoA → trans-3-cis-5,8,11,14-eicosapentaenoyl-CoA in the peroxisome. HMR_3460 (EC 5.3.3.8), encoded by ECI1 and HADHA and ECI2 and EHHADH. PMID 7775433, 10407780.
- 2-trans-cis,cis,cis,cis-4,8,11,14-eicosapentaenoyl-CoA + H+ + NADPH → NADP+ + trans-3-cis-8,11,14-eicosatetraenoyl-CoA in the peroxisome. HMR_3461 (EC 1.3.1.34), encoded by DECR1 or DECR2. PMID 10407780, 7775433.
- trans-3-cis-8,11,14-eicosatetraenoyl-CoA → trans-2-cis,cis,cis-8,11,14-eicosatetraenoyl-CoA in the peroxisome. HMR_3462 (EC 5.3.3.8), encoded by ECI1 and HADHA and ECI2 and EHHADH. PMID 10407780, 7775433.
- H2O + trans-2-cis,cis,cis-8,11,14-eicosatetraenoyl-CoA → 3(S)-hydroxy-dihomo-gamma-linolenoyl-CoA in the peroxisome. HMR_3463 (EC 4.2.1.17), encoded by ECI1 and HADHA and ECI2 and EHHADH. PMID 7775433, 10407780, 10970790.
- 3(S)-hydroxy-dihomo-gamma-linolenoyl-CoA + NAD+ → 3-oxo-dihomo-gamma-linolenoyl-CoA + H+ + NADH in the peroxisome. HMR_3464 (EC 1.1.1.35, 1.1.1.211), encoded by HSD17B4 and ACAA1 and EHHADH. PMID 7775433, 10407780, 10970790.
- gamma-linolenoyl-CoA + O2 → (2E,6Z,9Z,12Z)-octadecatetraenoyl-CoA + H2O2 in the peroxisome. HMR_3466 (EC 1.3.3.6), encoded by ACOX3 or ACOX1. PMID 10407780, 7775433.
- (2E,6Z,9Z,12Z)-octadecatetraenoyl-CoA + H2O → 3(S)-hydroxy-(6Z,9Z,12Z)-octadecatrienoyl-CoA in the peroxisome. HMR_3467 (EC 4.2.1.17), encoded by ECI1 and HADHA and ECI2 and EHHADH. PMID 10407780, 7775433.
- (4Z,7Z,10Z)-hexadecatrienoyl-CoA + O2 → (2E,4Z,7Z,10Z)-hexadecatetraenoyl-CoA + H2O2 in the peroxisome. HMR_3470 (EC 1.3.3.6), encoded by ACOX3 or ACOX1. PMID 10407780, 7775433.
- (2E,4Z,7Z,10Z)-hexadecatetraenoyl-CoA + H+ + NADPH ⇌ (3Z,7Z,10Z)-hexadecatrienoyl-CoA + NADP+ in the peroxisome. HMR_3471 (EC 1.3.1.34), encoded by DECR1 or DECR2. PMID 10407780, 7775433.
- (3Z,7Z,10Z)-hexadecatrienoyl-CoA → trans,cis,cis-2,7,10-hexadecatrienoyl-CoA in the peroxisome. HMR_3472 (EC 5.3.3.8), encoded by ECI1 and HADHA and ECI2 and EHHADH. PMID 10407780, 7775433.

Genes: FADS2, FADS3, FADS1, ENSBTAG00000032944, ELOVL2, ELOVL5, ELOVL7, ELOVL6, ELOVL4, ELOVL3, TECR, TECRL, HSD17B12, HIGD2A, HACD3, HACD4, HACD2, HACD1, ACOX3, ACOX1, ECI1, HADHA, ECI2, EHHADH, HSD17B4, ACAA1, MYO5B, ACADVL, ACAD9, ACADL, ACADM, DECR1, DECR2, ECH1, ENSBTAG00000017710, HADH, ENSBTAG00000039406, HSD17B10, ACAA2, HADHB